Solute transport > channels > CorA family > metal cation transporter (MRS/MGT)
Trifolium pratense, MapMan bin assignment (PLAZA 5.0)

Identifier: 24.3.3.1
Parent bin: Solute transport > channels > CorA family

Genes assigned to this bin (20):
TPR.G21134 TPR.G21200 TPR.G40045 TPR.G19167 TPR.G39450 TPR.G5738 TPR.G24429 TPR.G2885 TPR.G26303 TPR.G22643 TPR.G11403 TPR.G6792 TPR.G22480 TPR.G2851 TPR.G39474 TPR.G18946 TPR.G32384 TPR.G8328 TPR.G37350 TPR.G10447
